LPS lipid A biosynthesis in Xanthomonas graminis pv. arrhenatheri LMG 727

Class: Bacterial outer membrane biogenesis. Proteins placed by automatic annotation (unreviewed entries).

Member: glucosamine-1-phosphate N-acetyltransferase (EC 2.3.1.157); UDP-N-acetylglucosamine diphosphorylase (EC 2.7.7.23). Genes: glmU (XTALMG727_2784, A0A0K2ZVG8)
  alpha-D-glucosamine 1-phosphate + acetyl-CoA = N-acetyl-alpha-D-glucosamine 1-phosphate + CoA + H(+) [RHEA:13725]
  N-acetyl-alpha-D-glucosamine 1-phosphate + UTP + H(+) = UDP-N-acetyl-alpha-D-glucosamine + diphosphate [RHEA:13509]
Member: UDP-3-O-(3-hydroxymyristoyl)glucosamine N-acyltransferase (EC 2.3.1.191). Genes: lpxD (XTALMG727_1100, A0A0K2ZGH9)
  a UDP-3-O-[(3R)-3-hydroxyacyl]-alpha-D-glucosamine + a (3R)-hydroxyacyl-[ACP] = a UDP-2-N,3-O-bis[(3R)-3-hydroxyacyl]-alpha-D-glucosamine + holo-[ACP] + H(+) [RHEA:53836]
Member: lipid-A-disaccharide synthase (EC 2.4.1.182). Genes: lpxB (XTALMG727_1097, A0A0K2ZG64)
  a lipid X + a UDP-2-N,3-O-bis[(3R)-3-hydroxyacyl]-alpha-D-glucosamine = a lipid A disaccharide + UDP + H(+) [RHEA:67828]
